Type II secretion/Type IV pili in Salinisphaera LB1

Genome GCF_003177035.1 (Gammaproteobacteria); 22 of 27 orthologous groups present.

- FimT, Type IV pilus assembly protein FimT or FimU (COG4970): SALB1_RS13850 (WP_109994392.1, 167 aa)
- GspC, Type II secretion system/type IV pili GspC/PulC/PilP protein, contains PDZ domain (COG3031): SALB1_RS15310 (WP_109994626.1, 311 aa)
- GspD, Type II/type III secretion systems/type IV pilus secretin GspD/PulD/PilQ/YscC/InvG/EscC/HrcC,GspD/ SctC family (COG1450): SALB1_RS15305 (WP_109994625.1, 717 aa)
- GspE, Type II secretion system/type IV pilus assembly ATPase GspE/PulE/PilB (COG2804): SALB1_RS13760 (WP_109994378.1, 576 aa), SALB1_RS15300 (WP_109994624.1, 519 aa)
- GspF, Type II secretion system/type IV pilus membrane platform protein GspF/PulF/PilC (COG1459): SALB1_RS11480 (WP_109993998.1, 408 aa), SALB1_RS15295 (WP_109994623.1, 406 aa)
- GspL, Type II secretion system/type IV pilus alignment protein GspL/PulL/PilM (COG4972): SALB1_RS02185 (WP_109992371.1, 359 aa)
- GspM, Type II secretion system/type IV pilus alignment protein GspM/PulM/PilN (COG3166): SALB1_RS02190 (WP_109992372.1, 206 aa)
- GspN, Type II secretion system protein GspN/PulN (COG6001): SALB1_RS15255 (WP_109994617.1, 252 aa)
- GspO, Type II secretion system/type IV prepilin peptidase GspO/PulO/PilD (COG1989): SALB1_RS11475 (WP_109993997.1, 291 aa)
- GspO, Type II secretion system/type IV prepilin peptidase GspO/PulO/PilD (COG2165): SALB1_RS15280 (WP_158590767.1, 147 aa), SALB1_RS15290 (WP_109994622.1, 154 aa)
- ComE, Type II secretion system/DNA uptake membrane channel ComE/HofQ (COG4796): SALB1_RS02205 (WP_199678661.1, 733 aa)
- PulJ, Type II secretion system protein PulJ/XcpW (COG4795): SALB1_RS15275 (WP_109994619.1, 211 aa)
- PilO, Type II secretion system/type IV pilus alignment protein PilO (COG3167): SALB1_RS02195 (WP_109992373.1, 223 aa)
- FimV, Type IV pilus assembly protein FimV (COG3170): SALB1_RS15980 (WP_109994744.1, 747 aa)
- PilA, Type IV pilus major pilin PilA (COG4969): SALB1_RS02385 (WP_109992407.1, 164 aa), SALB1_RS19745 (WP_109994792.1, 144 aa)
- PilE, Type IV pilus minor pilin/pseudopilin PilE (COG4968): SALB1_RS13000 (WP_109995430.1, 95 aa), SALB1_RS19735 (WP_109994174.1, 160 aa), SALB1_RS19740 (WP_158590823.1, 151 aa)
- PilF, Type IV pilus assembly pilotin PilF, contains TPR repeats (COG3063): SALB1_RS00500 (WP_109992070.1, 1003 aa), SALB1_RS17435 (WP_109995004.1, 251 aa)
- PilT, Type IV pilus retraction ATPase PilT/PilU (COG2805): SALB1_RS17885 (WP_109995085.1, 344 aa)
- PilV, Type IV pilus minor pilin/pseudopilin PilV (COG4967): SALB1_RS13845 (WP_109994391.1, 182 aa)
- PilW, Type IV pilus minor pilin/pseudopilin PilW (COG4966): SALB1_RS13840 (WP_158590824.1, 242 aa)
- PilX, Type IV pilus assembly protein PilX (COG4726): SALB1_RS13835 (WP_109994389.1, 198 aa)
- PilY1, Type IV pilus tip-associated adhesin PilY1 (COG3419): SALB1_RS13830 (WP_179950670.1, 1278 aa)
Not found in this genome: EpsS (COG6003), GspS (COG6002), PilJ (COG6004), PilX2 (COG6006), PilY2 (COG6005)
